Organism: Rattus norvegicus (translated from human by orthology)

Regulation collected from pathway and interaction resources:
- [this gene product] acts on [this gene product] [HINT, PhosphoSite, iPTMnet; PMID 26134571]
- A0A0G2JSI8 regulates transcription of [this gene product] [HTRIdb; PMID 20610535]
- Binding partners, no direction known: Ikbkg [InnateDB, Lit-BM-17; PMID 20098747]

Target: Grk4
Identifier: A0A8I6A4S4